O-Antigen nucleotide sugar biosynthesis - Fusobacterium hominis
KEGG pathway fho00541
Organism: Fusobacterium hominis (Prokaryotes > Bacteria > Fusobacteriota > Fusobacterium)
Derived from the reference map by orthology, which does not show that the pathway is active here.
Class: Metabolism > Glycan biosynthesis and metabolism

ADP-LDmanHep biosynthesis, sedoheptulose-7P => ADP-LDmanHep (module M00064, complete in this genome)
1) Sedoheptulose 7-phosphate <=> D-glycero-beta-D-manno-Heptose 7-phosphate (R05645, EC 5.3.1.28). Catalysed by D-sedoheptulose 7-phosphate isomerase: gmhA (H9Q81_10060).
2) D-glycero-beta-D-manno-Heptose 7-phosphate => D-glycero-beta-D-manno-Heptose 1,7-bisphosphate. ATP + D-glycero-beta-D-manno-Heptose 7-phosphate <=> ADP + D-glycero-beta-D-manno-Heptose 1,7-bisphosphate (R05646, EC 2.7.1.167). Catalysed by D-glycero-beta-D-manno-heptose-7-phosphate kinase: rfaE1 (H9Q81_09245).
3) D-glycero-beta-D-manno-Heptose 1,7-bisphosphate => D-glycero-beta-D-manno-Heptose 1-phosphate. D-glycero-beta-D-manno-Heptose 1,7-bisphosphate + H2O <=> D-glycero-beta-D-manno-Heptose 1-phosphate + Orthophosphate (R05647, EC 3.1.3.82). Catalysed by D-glycero-D-manno-heptose 1,7-bisphosphate phosphatase: gmhB (H9Q81_08140).
4) D-glycero-beta-D-manno-Heptose 1-phosphate => ADP-D-glycero-beta-D-manno-heptose. ATP + D-glycero-beta-D-manno-Heptose 1-phosphate <=> Diphosphate + ADP-D-glycero-beta-D-manno-heptose (R05644, EC 2.7.7.70). Catalysed by D-glycero-beta-D-manno-heptose 1-phosphate adenylyltransferase: rfaE2 (H9Q81_05265).
5) ADP-D-glycero-beta-D-manno-heptose <=> ADP-L-glycero-beta-D-manno-heptose (R05176, EC 5.1.3.20). Catalysed by ADP-L-glycero-D-manno-heptose 6-epimerase: rfaD (H9Q81_00235).

CMP-KDO biosynthesis, ribulose-5P => CMP-KDO (module M00063, complete in this genome)
1) D-Ribulose 5-phosphate <=> D-Arabinose 5-phosphate. D-Arabinose 5-phosphate <=> D-Ribulose 5-phosphate (R01530, EC 5.3.1.13). Catalysed by arabinose-5-phosphate isomerase: H9Q81_09780.
2) D-Arabinose 5-phosphate => 3-Deoxy-D-manno-octulosonate 8-phosphate. 3-Deoxy-D-manno-octulosonate 8-phosphate + Orthophosphate <=> Phosphoenolpyruvate + D-Arabinose 5-phosphate + H2O (R03254, EC 2.5.1.55). Catalysed by 2-dehydro-3-deoxyphosphooctonate aldolase (KDO 8-P synthase): kdsA (H9Q81_09775).
3) 3-Deoxy-D-manno-octulosonate 8-phosphate => 3-Deoxy-D-manno-octulosonate. 3-Deoxy-D-manno-octulosonate 8-phosphate + H2O <=> 3-Deoxy-D-manno-octulosonate + Orthophosphate (R03350, EC 3.1.3.45). Catalysed by 3-deoxy-D-manno-octulosonate 8-phosphate phosphatase (KDO 8-P phosphatase): H9Q81_09995.
4) 3-Deoxy-D-manno-octulosonate => CMP-3-deoxy-D-manno-octulosonate. CTP + 3-Deoxy-D-manno-octulosonate <=> Diphosphate + CMP-3-deoxy-D-manno-octulosonate (R03351, EC 2.7.7.38). Catalysed by 3-deoxy-manno-octulosonate cytidylyltransferase (CMP-KDO synthetase): kdsB (H9Q81_05050).

dTDP-L-Rha biosynthesis, Glc-1P => dTDP-L-Rha (module M00793, complete in this genome)
1) D-Glucose 1-phosphate => dTDP-glucose. dTTP + D-Glucose 1-phosphate <=> Diphosphate + dTDP-glucose (R02328, EC 2.7.7.24). Catalysed by glucose-1-phosphate thymidylyltransferase: rfbA (H9Q81_07355).
2) dTDP-glucose => dTDP-4-oxo-6-deoxy-D-glucose. dTDP-glucose <=> dTDP-4-oxo-6-deoxy-D-glucose + H2O (R06513, EC 4.2.1.46). Catalysed by dTDP-glucose 4,6-dehydratase: H9Q81_07350.
3) dTDP-4-oxo-6-deoxy-D-glucose <=> dTDP-4-dehydro-beta-L-rhamnose (R06514, EC 5.1.3.13). Catalysed by dTDP-4-dehydrorhamnose 3,5-epimerase/reductase: rfbD (H9Q81_07440).
4) dTDP-4-dehydro-beta-L-rhamnose => dTDP-L-rhamnose. dTDP-L-rhamnose + NADP+ <=> dTDP-4-dehydro-beta-L-rhamnose + NADPH + H+ (R02777, EC 1.1.1.133). Catalysed by dTDP-4-dehydrorhamnose 3,5-epimerase/reductase: rfbD.

UDP-L-FucNAc biosynthesis, UDP-GlcNAc => UDP-L-FucNAc (module M00923, complete in this genome)
1) UDP-N-acetyl-alpha-D-glucosamine => UDP-2-acetamido-2,6-dideoxy-beta-L-arabino-hexos-4-ulose. UDP-N-acetyl-alpha-D-glucosamine <=> UDP-2-acetamido-2,6-dideoxy-beta-L-arabino-hexos-4-ulose + H2O (R09697, EC 4.2.1.115). Catalysed by UDP-N-acetylglucosamine 4,6-dehydratase: H9Q81_07410.
2) UDP-2-acetamido-2,6-dideoxy-beta-L-arabino-hexos-4-ulose <=> UDP-2-acetamido-2,6-dideoxy-beta-L-lyxo-4-hexulose (R12553, EC 1.1.1.367). Catalysed by UDP-2-acetamido-2,6-beta-L-arabino-hexul-4-ose reductase: H9Q81_07405.
3) UDP-2-acetamido-2,6-dideoxy-beta-L-lyxo-4-hexulose => UDP-2-acetamido-2,6-dideoxy-beta-L-talose. UDP-2-acetamido-2,6-dideoxy-beta-L-lyxo-4-hexulose + NADPH + H+ <=> UDP-2-acetamido-2,6-dideoxy-beta-L-talose + NADP+ (R12552, EC 1.1.1.367). Catalysed by UDP-2-acetamido-2,6-beta-L-arabino-hexul-4-ose reductase: H9Q81_07405.
4) UDP-2-acetamido-2,6-dideoxy-beta-L-talose <=> UDP-N-acetyl-beta-L-fucosamine (R10676, EC 5.1.3.28). Catalysed by UDP-N-acetyl-L-fucosamine synthase: wecB (H9Q81_07395).

GDP-DDmanHep biosynthesis, sedoheptulose-7P => GDP-DDmanHep (module M01028, partly present)
1) Sedoheptulose 7-phosphate <=> D-glycero-alpha-D-manno-Heptose 7-phosphate (R09769, EC 5.3.1.28). Catalysed by D-sedoheptulose 7-phosphate isomerase: gmhA.
2) D-glycero-alpha-D-manno-Heptose 7-phosphate => D-glycero-alpha-D-manno-Heptose 1,7-bisphosphate. Reaction R09770. No gene is listed for this step.
3) D-glycero-alpha-D-manno-Heptose 1,7-bisphosphate => D-glycero-alpha-D-manno-Heptose 1-phosphate. D-glycero-alpha-D-manno-Heptose 1,7-bisphosphate + H2O <=> D-glycero-alpha-D-manno-Heptose 1-phosphate + Orthophosphate (R09771, EC 3.1.3.83). Catalysed by D-glycero-D-manno-heptose 1,7-bisphosphate phosphatase: gmhB.
4) D-glycero-alpha-D-manno-Heptose 1-phosphate => GDP-D-glycero-alpha-D-manno-heptose. Reaction R09772. No gene is listed for this step.

Further reactions
- UDP-glucose => UDP-glucuronate. UDP-glucose + H2O + 2 NAD+ <=> UDP-glucuronate + 2 NADH + 2 H+ (R00286, EC 1.1.1.22). Catalysed by UDPglucose 6-dehydrogenase: H9Q81_06710.
- N-Acetylneuraminate => N-Acetyl-D-mannosamine. N-Acetylneuraminate <=> N-Acetyl-D-mannosamine + Pyruvate (R01811, EC 4.1.3.3). Catalysed by N-acetylneuraminate lyase: H9Q81_08345.
- D-Glucose 1-phosphate <=> UDP-glucose. UTP + D-Glucose 1-phosphate <=> Diphosphate + UDP-glucose (R00289, EC 2.7.7.9). Catalysed by UTP--glucose-1-phosphate uridylyltransferase: galU (H9Q81_05385).
- N-Acetyl-alpha-D-glucosamine 1-phosphate => UDP-N-acetyl-alpha-D-glucosamine. UTP + N-Acetyl-alpha-D-glucosamine 1-phosphate <=> Diphosphate + UDP-N-acetyl-alpha-D-glucosamine (R00416, EC 2.7.7.23). Catalysed by bifunctional UDP-N-acetylglucosamine pyrophosphorylase / glucosamine-1-phosphate N-acetyltransferase: glmU (H9Q81_00065).

Modules complete in this genome
- CMP-KDO biosynthesis, ribulose-5P => CMP-KDO (M00063)
- ADP-LDmanHep biosynthesis, sedoheptulose-7P => ADP-LDmanHep (M00064)
- dTDP-L-Rha biosynthesis, Glc-1P => dTDP-L-Rha (M00793)
- UDP-L-FucNAc biosynthesis, UDP-GlcNAc => UDP-L-FucNAc (M00923)
